Galactose metabolism in Alterirhizorhabdus solaris

Class: Carbohydrate metabolism. Proteins placed by automatic annotation (unreviewed entries).

Member: UDP-glucose 4-epimerase (EC 5.1.3.2). Genes: galE (FOY91_04540, A0A558RA94)
  UDP-alpha-D-glucose = UDP-alpha-D-galactose [RHEA:22168]
